1-deoxy-D-xylulose 5-phosphate biosynthesis in Rhodoglobus vestalii

Class: Metabolic intermediate biosynthesis. Proteins placed by automatic annotation (unreviewed entries).

Sub-pathway: 1-deoxy-D-xylulose 5-phosphate from D-glyceraldehyde 3-phosphate and pyruvate
Step 1 of 1: 1-deoxy-D-xylulose-5-phosphate synthase (EC 2.2.1.7). Genes: dxs (FB472_2883, A0A8H2PZB9)
  D-glyceraldehyde 3-phosphate + pyruvate + H(+) = 1-deoxy-D-xylulose 5-phosphate + CO2 [RHEA:12605]
